3-deoxy-D-manno-octulosonate biosynthesis in Owenweeksia hongkongensis DSM 17368

Class: Carbohydrate biosynthesis. Proteins placed by automatic annotation (unreviewed entries).

Sub-pathway: 3-deoxy-D-manno-octulosonate from D-ribulose 5-phosphate
Step 2 of 3: 3-deoxy-8-phosphooctulonate synthase (EC 2.5.1.55). Genes: Oweho_0821 (G8R284)
  D-arabinose 5-phosphate + phosphoenolpyruvate + H2O = 3-deoxy-alpha-D-manno-2-octulosonate-8-phosphate + phosphate [RHEA:14053]
